Organism: Aeromicrobium phoceense. Proteins placed by automatic annotation (unreviewed entries).

Sub-pathway: XMP from IMP
Step 1 of 1: IMP dehydrogenase (EC 1.1.1.205). Genes: guaB (H1W00_06300, A0A838XC10)
  IMP + NAD(+) + H2O = XMP + NADH + H(+) [RHEA:11708]

Pathway: XMP biosynthesis via de novo pathway (purine metabolism) in Aeromicrobium phoceense.
